Coenzyme A biosynthesis in Natronococcus pandeyae

Class: Cofactor biosynthesis. Proteins placed by automatic annotation (unreviewed entries).

Sub-pathway: CoA from (R)-pantothenate
Step 3 of 5: phosphopantothenoylcysteine decarboxylase (EC 4.1.1.36); phosphopantothenate--cysteine ligase (CTP) (EC 6.3.2.5). Genes: coaBC (CV102_02135, A0A8J8Q6M8)
  N-[(R)-4-phosphopantothenoyl]-L-cysteine + H(+) = (R)-4'-phosphopantetheine + CO2 [RHEA:16793]
  (R)-4'-phosphopantothenate + L-cysteine + CTP = N-[(R)-4-phosphopantothenoyl]-L-cysteine + CMP + diphosphate + H(+) [RHEA:19397]
Step 4 of 5: pantetheine-phosphate adenylyltransferase (EC 2.7.7.3). Genes: coaD (CV102_08725, A0A8J8Q8T8)
  (R)-4'-phosphopantetheine + ATP + H(+) = 3'-dephospho-CoA + diphosphate [RHEA:19801]

Not placed at a step:
Member: 3-methyl-2-oxobutanoate hydroxymethyltransferase (EC 2.1.2.11). Genes: panB (CV102_23440, A0A8J8Q1X7)
  (6R)-5,10-methylene-5,6,7,8-tetrahydrofolate + 3-methyl-2-oxobutanoate + H2O = 2-dehydropantoate + (6S)-5,6,7,8-tetrahydrofolate [RHEA:11824]
Member: aspartate 1-decarboxylase (EC 4.1.1.11). Genes: mfnA (CV102_01815, A0A8J8Q8B2)
  L-aspartate + H(+) = beta-alanine + CO2 [RHEA:19497]
Member: 4-phosphopantoate--beta-alanine ligase (EC 6.3.2.36). Genes: CV102_07775 (A0A8J8Q5I0)
  (R)-4-phosphopantoate + beta-alanine + ATP = (R)-4'-phosphopantothenate + AMP + diphosphate + H(+) [RHEA:27930]
Member: pantoate kinase (EC 2.7.1.169). Genes: CV102_07770 (A0A8J8Q2F6)
  (R)-pantoate + ATP = (R)-4-phosphopantoate + ADP + H(+) [RHEA:28246]
Member: GTP-dependent dephospho-CoA kinase (EC 2.7.1.237). Genes: CV102_11320 (A0A8J8Q1D5)
  3'-dephospho-CoA + GTP = GDP + CoA + H(+) [RHEA:61156]
Member: 2-dehydropantoate 2-reductase (EC 1.1.1.169). Genes: CV102_05645 (A0A8J8Q648), CV102_02780 (A0A8J8TTP8)
  (R)-pantoate + NAD(+) = 2-dehydropantoate + NADH + H(+) [RHEA:61292]
  (R)-pantoate + NADP(+) = 2-dehydropantoate + NADPH + H(+) [RHEA:16233]
